Capsule polysaccharide biosynthesis in Edaphobacter aggregans

Class: Capsule biogenesis. Proteins placed by automatic annotation (unreviewed entries).

Member: protein-tyrosine-phosphatase (EC 3.1.3.48). Genes: EDE15_0539 (A0A428MDW7)
  O-phospho-L-tyrosyl-[protein] + H2O = L-tyrosyl-[protein] + phosphate [RHEA:10684]
